A KEGG organism pathway
Organism: Candidatus Xiphinematobacter sp. Idaho Grape (Prokaryotes > Bacteria > Verrucomicrobiota > Xiphinematobacter)
Derived from the reference map by orthology, which does not show that the pathway is active here.

[Reactions]
- Malonyl-[acp] methyl ester => 3-Ketoglutaryl-[acp] methyl ester. Malonyl-[acp] methyl ester + Malonyl-[acyl-carrier protein] <=> 3-Ketoglutaryl-[acp] methyl ester + CO2 + Acyl-carrier protein (R10115, EC 2.3.1.179). Catalysed by 3-oxoacyl-[acyl-carrier-protein] synthase II: fabF (AMD24_00516).
- 3-Ketoglutaryl-[acp] methyl ester => 3-Hydroxyglutaryl-[acp] methyl ester. 3-Ketoglutaryl-[acp] methyl ester + NADPH + H+ <=> 3-Hydroxyglutaryl-[acp] methyl ester + NADP+ (R10116, EC 1.1.1.100). Catalysed by 3-oxoacyl-[acyl-carrier protein] reductase: fabG (AMD24_00454).
- Glutaryl-[acp] methyl ester => 3-Ketopimeloyl-[acp] methyl ester. Glutaryl-[acp] methyl ester + Malonyl-[acyl-carrier protein] <=> 3-Ketopimeloyl-[acp] methyl ester + CO2 + Acyl-carrier protein (R10119, EC 2.3.1.179). Catalysed by 3-oxoacyl-[acyl-carrier-protein] synthase II: fabF.
- 3-Ketopimeloyl-[acp] methyl ester => 3-Hydroxypimeloyl-[acp] methyl ester. 3-Ketopimeloyl-[acp] methyl ester + NADPH + H+ <=> 3-Hydroxypimeloyl-[acp] methyl ester + NADP+ (R10120, EC 1.1.1.100). Catalysed by 3-oxoacyl-[acyl-carrier protein] reductase: fabG.
- Biotin => Biotinyl-5'-AMP. ATP + Biotin <=> Diphosphate + Biotinyl-5'-AMP (R01074, EC 6.3.4.15). Catalysed by BirA family transcriptional regulator, biotin operon repressor / biotin---[acetyl-CoA-carboxylase] ligase: birA (AMD24_00468).
- Biotinyl-5'-AMP => Holo-[carboxylase]. Biotinyl-5'-AMP + Apo-[carboxylase] <=> AMP + Holo-[carboxylase] (R05145, EC 6.3.4.15). Catalysed by BirA family transcriptional regulator, biotin operon repressor / biotin---[acetyl-CoA-carboxylase] ligase: birA.

This pathway is Biotin metabolism - Candidatus Xiphinematobacter sp. Idaho Grape.
KEGG pathway xii00780
Class: Metabolism > Metabolism of cofactors and vitamins
